Pathway: Lysine degradation - Streptomyces rimosus
KEGG pathway srim00310
Organism: Streptomyces rimosus (Prokaryotes > Bacteria > Actinomycetota > Streptomyces)
Genes are placed on KEGG's reference pathway by orthology. The organism may not use every step.
Class: Metabolism > Amino acid metabolism

[Lysine degradation, bacteria, L-lysine => glutarate => succinate/acetyl-CoA (module M00957, partly present)]
(1) L-Lysine => 5-Aminopentanamide. L-Lysine + Oxygen <=> 5-Aminopentanamide + CO2 + H2O (R00449, EC 1.13.12.2). Catalysed by lysine 2-monooxygenase: CP984_34420.
(2) 5-Aminopentanamide => 5-Aminopentanoate. 5-Aminopentanamide + H2O <=> 5-Aminopentanoate + Ammonia (R02273, EC 3.5.1.30). Catalysed by 5-aminopentanamidase: CP984_34415.
(3) 5-Aminopentanoate <=> 5-Oxopentanoate. 5-Aminopentanoate + 2-Oxoglutarate <=> 5-Oxopentanoate + L-Glutamate (R02274, EC 2.6.1.48). Catalysed by 4-aminobutyrate aminotransferase / (S)-3-amino-2-methylpropionate transaminase / 5-aminovalerate transaminase: gabT (CP984_10735).
(4) 5-Oxopentanoate <=> Glutarate. 5-Oxopentanoate + NAD+ + H2O <=> Glutarate + NADH + H+ (R02401, EC 1.2.1.20). Catalysed by succinate-semialdehyde dehydrogenase / glutarate-semialdehyde dehydrogenase: CP984_05370, CP984_15620.
(5) Glutarate + 2-Oxoglutarate => (S)-2-Hydroxyglutarate + Succinate. Reaction R12216. No gene is listed for this step.
(6) (S)-2-Hydroxyglutarate => 2-Oxoglutarate. (S)-2-Hydroxyglutarate + Quinone <=> 2-Oxoglutarate + Hydroquinone (R12217, EC 1.1.5.13). Catalysed by (S)-2-hydroxyglutarate dehydrogenase: CP984_21250.
(7) From the product of step 4: Glutarate => Glutaryl-CoA. Reaction R13035. No gene is listed for this step.
(8) Glutaryl-CoA => Crotonoyl-CoA. Glutaryl-CoA + Electron-transferring flavoprotein <=> Crotonoyl-CoA + Reduced electron-transferring flavoprotein + CO2 (R02488, EC 1.3.8.6). Catalysed by glutaryl-CoA dehydrogenase: CP984_32405.
(9) Crotonoyl-CoA => (S)-3-Hydroxybutanoyl-CoA. (S)-3-Hydroxybutanoyl-CoA <=> Crotonoyl-CoA + H2O (R03026, EC 4.2.1.17). Catalysed by enoyl-CoA hydratase: CP984_08895, CP984_11930; 3-hydroxyacyl-CoA dehydrogenase / enoyl-CoA hydratase / 3-hydroxybutyryl-CoA epimerase: CP984_05940.
(10) (S)-3-Hydroxybutanoyl-CoA <=> Acetoacetyl-CoA. (S)-3-Hydroxybutanoyl-CoA + NAD+ <=> Acetoacetyl-CoA + NADH + H+ (R01975, EC 1.1.1.35). Catalysed by 3-hydroxyacyl-CoA dehydrogenase / enoyl-CoA hydratase / 3-hydroxybutyryl-CoA epimerase: CP984_05940.
(11) Acetoacetyl-CoA => Acetyl-CoA. 2 Acetyl-CoA <=> CoA + Acetoacetyl-CoA (R00238, EC 2.3.1.9). Catalysed by acetyl-CoA C-acetyltransferase: CP984_05945, CP984_12355, CP984_24600, CP984_35335.

[Further reactions]
- L-2-Aminoadipate 6-semialdehyde <=> L-2-Aminoadipate (R13037). Catalysed by L-aminoadipate-semialdehyde dehydrogenase: CP984_34935.
- Enzyme N6-(dihydrolipoyl)lysine => Enzyme N6-(lipoyl)lysine. Enzyme N6-(dihydrolipoyl)lysine + NAD+ <=> Enzyme N6-(lipoyl)lysine + NADH + H+ (R07618, EC 1.8.1.4). Catalysed by dihydrolipoyl dehydrogenase: lpdA (CP984_08470), lpdA (CP984_29955).
- 4-Trimethylammoniobutanal => 4-Trimethylammoniobutanoate. 4-Trimethylammoniobutanal + NAD+ + H2O <=> 4-Trimethylammoniobutanoate + NADH + H+ (R03283, EC 1.2.1.3). Catalysed by aldehyde dehydrogenase (NAD+): CP984_05205, CP984_14720, CP984_17370, CP984_28610, CP984_32695, CP984_38255.

[Compounds on the reference map, across all species]
Acetyl-CoA; 2-Oxoglutarate; Glycine; Succinate; L-Lysine; Thiamin diphosphate; Butanoyl-CoA; Acetoacetate; 2-Oxoadipate; Acetoacetyl-CoA; L-Pipecolate; 5-Aminopentanoate; N6-(L-1,3-Dicarboxypropyl)-L-lysine; (S)-2,3,4,5-Tetrahydropyridine-2-carboxylate; Carnitine; Glutarate; Glutaryl-CoA; D-Lysine; Crotonoyl-CoA; L-2-Aminoadipate; 5-Aminopentanamide; (R)-2-Hydroxyglutarate; (3S)-3,6-Diaminohexanoate; (S)-3-Hydroxybutanoyl-CoA; 4-Trimethylammoniobutanal; 4-Trimethylammoniobutanoate; (3S,5S)-3,5-Diaminohexanoate; Procollagen 5-hydroxy-L-lysine; (3S)-3-Hydroxy-N6,N6,N6-trimethyl-L-lysine; Cadaverine; Protein lysine; N6-Acetyl-L-lysine; 5-Acetamidopentanoate; (S)-2-Hydroxyglutarate; 6-Amino-2-oxohexanoate; 5-Oxopentanoate; 5-Phosphooxy-L-lysine; (S)-5-Amino-3-oxohexanoic acid; N6,N6,N6-Trimethyl-L-lysine; D-Lysopine; L-2-Aminoadipate 6-semialdehyde; Delta1-Piperideine-2-carboxylate; 5-(D-Galactosyloxy)-L-lysine-procollagen; (2R,5S)-2,5-Diaminohexanoate; L-3-Aminobutyryl-CoA; Protein N6-methyl-L-lysine; Protein N6,N6-dimethyl-L-lysine; Protein N6,N6,N6-trimethyl-L-lysine; 6-Acetamido-2-oxohexanoate; 2-Amino-5-oxohexanoate; [Dihydrolipoyllysine-residue succinyltransferase] S-glutaryldihydrolipoyllysine; 5-Aminopentanal; Enzyme N6-(lipoyl)lysine; Enzyme N6-(dihydrolipoyl)lysine; L-Hydroxylysine; 4-Carboxy-1-hydroxybutyryl-ThPP

[Related pathways]
- Citrate cycle (TCA cycle); Lysine biosynthesis; Penicillin and cephalosporin biosynthesis; Biotin metabolism
